Thyroid hormone biosynthesis in Sylvietta virens

Class: Hormone biosynthesis. Proteins placed by automatic annotation (unreviewed entries).

Member: NAD(P)H oxidase (H2O2-forming) (EC 1.6.3.1). Genes: Duox2 (SYLVIR_R14045, A0A7L0L8K8)
  NADH + O2 + H(+) = H2O2 + NAD(+) [RHEA:11264]
  NADPH + O2 + H(+) = H2O2 + NADP(+) [RHEA:11260]
